EMBL GEMs Lysobacter enzymogenes C3: Lysine metabolism
Organism: Lysobacter enzymogenes C3
16 reactions and 9 genes.
The model file names no subsystems; reactions are grouped by the subsystem or pathway that their identifiers have in BiGG, VMH, KEGG or MetaCyc, so a group may be only a fragment of its pathway.

reaction | equation | compartment | EC | gene rule | PMID
Lysine oxygenase | L-Lysine + O2 => CO2 + H+ + H2O + 5-Aminopentanamide | cytosol | 1.13.12.2 | - | -
APENTAMAH | H2O + 5-Aminopentanamide => 5-Aminopentanoate + Ammonia | cytosol | 3.5.1.30 | WP_057947820.1 | -
5-aminopentanoate:2-oxoglutarate aminotransferase | 2-Oxoglutarate + 5-Aminopentanoate <=> L-Glutamate + 5-Oxopentanoate | cytosol | 2.6.1.48 | WP_057946128.1 | -
2 aminoadipate transaminase | L-Glutamate + 2 Oxoadipate <=> 2-Oxoglutarate + L 2 Aminoadipate | cytosol | 2.6.1.39 | - | -
Glutarate-semialdehyde:NAD+ oxidoreductase | H2O + NAD+ + 5-Oxopentanoate => 2 H+ + NADH + Glutarate | cytosol | 1.2.1.20 | LEN_RS16040 [WP_057947005_1] or WP_057947019.1 | -
Glutaryl-CoA synthetase | ATP + CoA + Glutarate => ADP + Phosphate + Glutaryl-CoA | cytosol | 6.2.1.6 | WP_057948791.1 | -
Glutaryl-CoA dehydrogenase (citosol) | FAD + H+ + Glutaryl-CoA => Crotonoyl-CoA + CO2 + FADH2 | cytosol | 1.3.99.7 | WP_057948009.1 | -
Lysine racemase | L-Lysine <=> D-Lysine | cytosol | 5.1.1.9 | - | -
D Lysinepyruvate aminotransferase | Pyruvate + D-Lysine <=> D-Alanine + 6-Amino-2-oxohexanoate | cytosol | - | - | -
PPD2CSPp spontaneous cyclization reaction | 6-Amino-2-oxohexanoate <=> H2O + Delta1-Piperideine-2-carboxylate | cytosol | - | - | -
L PipecolateNADP 2 oxidoreductase | H+ + NADPH + Delta1-Piperideine-2-carboxylate => NADP+ + L-Pipecolate | cytosol | 1.5.1.21 | - | -
L Pipecolateoxygen 1 6 oxidoreductase | O2 + L-Pipecolate => H+ + Hydrogen peroxide + 2,3,4,5-Tetrahydropyridine-2-carboxylate | cytosol | 1.5.3.7 | - | -
AAPSAS | H+ + H2O + 2,3,4,5-Tetrahydropyridine-2-carboxylate <=> L 2 Aminoadipate 6 semialdehyde | cytosol | 1.2.1.31, 1.4.1.18 | - | -
L-aminoadipate-semialdehyde dehydrogenase (NADH) | H2O + NAD+ + L 2 Aminoadipate 6 semialdehyde => 2 H+ + NADH + L 2 Aminoadipate | cytosol | 1.2.1.31 | WP_057947036.1 | -
2 Oxoadipatelipoamde 2 oxidoreductase decarboxylating and acceptor succinylating | H+ + 2 Oxoadipate + Lipoamide => CO2 + S-Glutaryldihydrolipoamide | cytosol | 1.2.4.2 | WP_057947767.1 | -
Glutaryl CoAdihydrolipoamide S succinyltransferase | CoA + S-Glutaryldihydrolipoamide => Dihydrolipoamide + Glutaryl-CoA | cytosol | 2.3.1.61 | WP_057947766.1 | -